A KEGG organism pathway
Organism: Candidatus Cloacimonas acidaminovorans (Prokaryotes > Bacteria > Cloacimonadota > Cloacimonas)
The steps and any description are KEGG's general ones. This genome's genes are matched to them by orthology.

Reactions
- dTDP-glucose => dTDP-4-oxo-6-deoxy-D-glucose. dTDP-glucose <=> dTDP-4-oxo-6-deoxy-D-glucose + H2O (R06513, EC 4.2.1.46). Catalysed by dTDP-glucose 4,6-dehydratase: rffG (CLOAM0279).
- dTDP-4-oxo-6-deoxy-D-glucose <=> dTDP-4-dehydro-beta-L-rhamnose (R06514, EC 5.1.3.13). Catalysed by dTDP-4-dehydrorhamnose 3,5-epimerase: CLOAM0644.
- D-Glucose 1-phosphate <=> D-Glucose 6-phosphate (R08639, EC 5.4.2.2). Catalysed by phosphomannomutase / phosphoglucomutase: cpsG (CLOAM0516).
- D-Glucose 6-phosphate <=> 1D-myo-Inositol 3-phosphate (R07324, EC 5.5.1.4). Catalysed by myo-inositol-1-phosphate synthase: ino1 (CLOAM0423).
- D-Glucose => D-Glucose 6-phosphate. ATP + D-Glucose <=> ADP + D-Glucose 6-phosphate (R00299, EC 2.7.1.2). Catalysed by glucokinase: CLOAM1376.

Name of this pathway: Streptomycin biosynthesis - Candidatus Cloacimonas acidaminovorans
KEGG pathway caci00521
Class: Metabolism > Biosynthesis of other secondary metabolites
